Organism: Frateuria aurantia DSM 6220. Proteins placed by automatic annotation (unreviewed entries).

Sub-pathway: sulfite from sulfate
Step 1 of 3: sulfate adenylyltransferase (EC 2.7.7.4); adenylyl-sulfate kinase (EC 2.7.1.25). Genes: cysC (Fraau_2923, H8L1Z8)
  sulfate + ATP + H(+) = adenosine 5'-phosphosulfate + diphosphate [RHEA:18133]
  adenosine 5'-phosphosulfate + ATP = 3'-phosphoadenylyl sulfate + ADP + H(+) [RHEA:24152]
Step 3 of 3: phosphoadenylyl-sulfate reductase (thioredoxin) (EC 1.8.4.8). Genes: cysH (Fraau_2922, H8L1Z7)
  [thioredoxin]-disulfide + sulfite + adenosine 3',5'-bisphosphate + 2 H(+) = [thioredoxin]-dithiol + 3'-phosphoadenylyl sulfate [RHEA:11724]

Sub-pathway: hydrogen sulfide from sulfite (NADPH route)
Step 1 of 1: assimilatory sulfite reductase (NADPH) (EC 1.8.1.2). Genes: Fraau_2920 (H8L1Z5), cysI (Fraau_2921, H8L1Z6)
  hydrogen sulfide + 3 NADP(+) + 3 H2O = sulfite + 3 NADPH + 4 H(+) [RHEA:13801]

Pathway: hydrogen sulfide biosynthesis (sulfur metabolism) in Frateuria aurantia DSM 6220.
